L-tryptophan degradation via kynurenine pathway in Streptomyces griseus subsp. griseus NBRC 13350

Class: Amino-acid degradation. Proteins placed by automatic annotation (unreviewed entries).

Sub-pathway: L-kynurenine from L-tryptophan
Step 1 of 2: tryptophan 2,3-dioxygenase (EC 1.13.11.11). Genes: kynA (SGR_3414, B1VMD3)
  L-tryptophan + O2 = N-formyl-L-kynurenine [RHEA:24536]
